9838 (GEMsforTrophicLevels): Beta-alanine metabolism
Organism: Camelus dromedarius
17 reactions and 20 genes.

1. HMR_4078, EC 1.5.3.17
   H2O + O2 + spermine → 3-amino-propanal + H2O2 + spermidine  (cytosol)
   Genes: SMOX

2. Aldehyde Dehydrogenase (NAD+) (HMR_4079), EC 1.2.1.3
   3-amino-propanal + H2O + NADP+ → beta-alanine + 2 H+ + NADPH  (cytosol)
   Genes: ALDH7A1 or ALDH9A1 or ALDH2 or ENSCDRG00005016860

3. HMR_4425, EC 6.3.2.11
   ATP + beta-alanine + histidine → AMP + carnosine + H+ + PPi  (cytosol)
   Genes: CARNS1
   Evidence: PMID 448355, 487087

4. HMR_4427, EC 3.4.13.3, 3.4.13.20
   carnosine + H2O → beta-alanine + histidine  (cytosol)
   Genes: CNDP1 or CNDP2
   Evidence: PMID 2334521, 4026801

5. HMR_7993, EC 1.2.1.3
   3-amino-propanal + H2O + NAD+ → beta-alanine + 2 H+ + NADH  (cytosol)
   Genes: ALDH7A1 or ALDH9A1 or ALDH2 or ENSCDRG00005016860

6. HMR_7991
   H2O + O2 + spermidine → 1,3-diaminopropane + 4-aminobutanal + H2O2  (cytosol)

7. HMR_7992, EC 1.4.3.6, 1.4.3.21, 1.4.3.22
   1,3-diaminopropane + H2O + O2 → 3-amino-propanal + H+ + H2O2 + NH3  (cytosol)
   Genes: AOC1 or AOC2 or AOC3

8. 1, 3-Diaminopropane:Oxygen Oxidoreductase (Deaminating) (13DAMPPOX), EC 1.4.3.6
   1,3-diaminopropane + H2O + O2 → 3-amino-propanal + H2O2 + NH4+  (cytosol)
   Genes: AOC1 or AOC2 or AOC3
   Evidence: PMID 15035803, 8920635, 9653080

9. HMR_4689
   4-aminobutanal + H2O + NAD+ → 4-aminobutyrate + 2 H+ + NADH  (cytosol)
   Genes: ALDH9A1

10. HMR_4174, EC 4.1.1.11, 4.1.1.15
   aspartate + H+ → beta-alanine + CO2  (cytosol)
   Genes: GAD1 or GAD2
   Evidence: PMID 10411630, 12887686, 1516767, 2878977, 6387051, 6707648

11. HMR_4330, EC 2.6.1.55, 2.6.1.19
   3-oxopropanoate + glutamate ⇌ AKG + beta-alanine  (mitochondria)
   Genes: ABAT
   Evidence: PMID 10447691, 23842, 3113494, 3132542, 4154214, 4719123, 7851425

12. HMR_4347, EC 3.5.1.6
   3-ureidopropionate + H+ + H2O → beta-alanine + CO2 + NH3  (cytosol)
   Genes: UPB1
   Evidence: PMID 10542323, 15638804, 3678231

13. HMR_4688, EC 1.2.1.3, 1.2.1.19
   4-aminobutanal + H2O + NAD+ → 4-aminobutyrate + 2 H+ + NADH  (mitochondria)
   Genes: ALDH7A1 or ALDH9A1 or ALDH2 or ENSCDRG00005016860
   Evidence: PMID 2925663, 8155713, 8269919, 8786138, 9417993

14. HMR_4735, EC 4.2.1.17
   acrylyl-CoA + H2O ⇌ 3-hydroxypropionyl-CoA  (mitochondria)
   Genes: ECHS1 and EHHADH and HADHA
   Evidence: PMID 10671535

15. 3-Hydroxyisobutyryl-Coenzyme A Hydrolase (3HPCOAHYD), EC 3.1.2.4
   H2O + 3-hydroxypropionyl-CoA → CoA + H+ + hydracrylate  (cytosol)
   Genes: HIBCH
   Evidence: PMID 8824301

16. Beta-Aminopropion Aldehyde:NAD+ Oxidoreductase, Mitochondrial (BAMPPALDOXm), EC 1.5.1.12
   H2O + NAD+ + 3-amino-propanal → beta-alanine + 2 H+ + NADH  (mitochondria)
   Genes: ALDH2 or ALDH4A1

17. Propenoyl Coenzyme A Hydrolase, Peroxisomal (PRPNCOAHYDx), EC 4.2.1.17
   H2O + acrylyl-CoA → 3-hydroxypropionyl-CoA  (peroxisome)
   Genes: EHHADH
   Evidence: PMID 8188243

Genes: SMOX, ALDH7A1, ALDH9A1, ALDH2, ENSCDRG00005016860, GAD1, GAD2, ABAT, UPB1, CARNS1, CNDP1, CNDP2, ECHS1, EHHADH, HADHA, AOC1, AOC2, AOC3, HIBCH, ALDH4A1